Pathway: Glycolysis / Gluconeogenesis - Bartonella schoenbuchensis
KEGG pathway bsch00010
Organism: Bartonella schoenbuchensis (Prokaryotes > Bacteria > Alphaproteobacteria > Bartonella)
Genes are placed on KEGG's reference pathway by orthology. The organism may not use every step.
Only part of this genome's gene assignments is listed here.
Class: Metabolism > Carbohydrate metabolism

Glycolysis is the process of converting glucose into pyruvate and generating small amounts of ATP (energy) and NADH (reducing power). It is a central pathway that produces important precursor metabolites: six-carbon compounds of glucose-6P and fructose-6P and three-carbon compounds of glycerone-P, glyceraldehyde-3P, glycerate-3P, phosphoenolpyruvate, and pyruvate. Acetyl-CoA, another important precursor metabolite, is produced by oxidative decarboxylation of pyruvate. When the enzyme genes of this pathway are examined in completely sequenced genomes, the reaction steps of three-carbon compounds from glycerone-P to pyruvate form a conserved core module, which is found in almost all organisms and which sometimes contains operon structures in bacterial genomes. Gluconeogenesis is a synthesis pathway of glucose from noncarbohydrate precursors. It is essentially a reversal of glycolysis with minor variations of alternative paths.

Glycolysis, core module involving three-carbon compounds (module M00002, complete in this genome)
1. Glycerone phosphate <=> D-Glyceraldehyde 3-phosphate. D-Glyceraldehyde 3-phosphate <=> Glycerone phosphate (R01015, EC 5.3.1.1). Catalysed by triosephosphate isomerase (TIM): tpiA (AAJP84_03015).
2. D-Glyceraldehyde 3-phosphate <=> 3-Phospho-D-glyceroyl phosphate. D-Glyceraldehyde 3-phosphate + Orthophosphate + NAD+ <=> 3-Phospho-D-glyceroyl phosphate + NADH + H+ (R01061, EC 1.2.1.12). Catalysed by glyceraldehyde 3-phosphate dehydrogenase (phosphorylating): gap (AAJP84_05840).
3. 3-Phospho-D-glyceroyl phosphate <=> 3-Phospho-D-glycerate. Reaction R01512.
4. 3-Phospho-D-glycerate <=> 2-Phospho-D-glycerate. Reaction R01518.
5. 2-Phospho-D-glycerate <=> Phosphoenolpyruvate. 2-Phospho-D-glycerate <=> Phosphoenolpyruvate + H2O (R00658, EC 4.2.1.11). Catalysed by enolase 1/2/3: eno (AAJP84_02995).
6. Phosphoenolpyruvate => Pyruvate. ATP + Pyruvate <=> ADP + Phosphoenolpyruvate (R00200, EC 2.7.1.40). Catalysed by pyruvate kinase: pyk (AAJP84_05820).

Glycolysis (Embden-Meyerhof pathway), glucose => pyruvate (module M00001, partly present)
1. alpha-D-Glucose => alpha-D-Glucose 6-phosphate. Reaction R01786 or R02189 or R09085.
2. alpha-D-Glucose 6-phosphate <=> D-Fructose 6-phosphate (R13199, EC 5.3.1.9). Catalysed by glucose-6-phosphate isomerase: pgi (AAJP84_04075).
3. D-Fructose 6-phosphate => D-Fructose 1,6-bisphosphate. Reaction R00756 or R05805.
4. D-Fructose 1,6-bisphosphate <=> Glycerone phosphate + D-Glyceraldehyde 3-phosphate (R01068, EC 4.1.2.13). Catalysed by fructose-bisphosphate aldolase, class I: AAJP84_05850.
5. Glycerone phosphate <=> D-Glyceraldehyde 3-phosphate. Reaction R01015 (tpiA), as in step 1 of module M00002.
6. D-Glyceraldehyde 3-phosphate <=> 3-Phospho-D-glyceroyl phosphate. Reaction R01061 (gap), as in step 2 of module M00002.
7. 3-Phospho-D-glyceroyl phosphate <=> 3-Phospho-D-glycerate. Reaction R01512.
8. 3-Phospho-D-glycerate <=> 2-Phospho-D-glycerate. Reaction R01518.
9. 2-Phospho-D-glycerate <=> Phosphoenolpyruvate. Reaction R00658 (eno), as in step 5 of module M00002.
10. Phosphoenolpyruvate => Pyruvate. Reaction R00200 (pyk), as in step 6 of module M00002.

Further reactions
  D-Fructose 1,6-bisphosphate => D-Fructose 6-phosphate. D-Fructose 1,6-bisphosphate + H2O <=> D-Fructose 6-phosphate + Orthophosphate (R00762, EC 3.1.3.11). Catalysed by fructose-1,6-bisphosphatase II / sedoheptulose-1,7-bisphosphatase: glpX (AAJP84_01150).
  Pyruvate + Thiamin diphosphate => 2-(alpha-Hydroxyethyl)thiamine diphosphate. Pyruvate + Thiamin diphosphate <=> 2-(alpha-Hydroxyethyl)thiamine diphosphate + CO2 (R00014, EC 1.2.4.1). Catalysed by pyruvate dehydrogenase E1 component subunit alpha: pdhA (AAJP84_02980).
  2-(alpha-Hydroxyethyl)thiamine diphosphate + Enzyme N6-(lipoyl)lysine <=> [Dihydrolipoyllysine-residue acetyltransferase] S-acetyldihydrolipoyllysine + Thiamin diphosphate (R03270, EC 1.2.4.1). Catalysed by pyruvate dehydrogenase E1 component subunit alpha: pdhA.
  [Dihydrolipoyllysine-residue acetyltransferase] S-acetyldihydrolipoyllysine <=> Acetyl-CoA + Enzyme N6-(dihydrolipoyl)lysine. Acetyl-CoA + Enzyme N6-(dihydrolipoyl)lysine <=> CoA + [Dihydrolipoyllysine-residue acetyltransferase] S-acetyldihydrolipoyllysine (R02569, EC 2.3.1.12). Catalysed by pyruvate dehydrogenase E2 component (dihydrolipoyllysine-residue acetyltransferase): AAJP84_02970.
  Enzyme N6-(dihydrolipoyl)lysine <=> Enzyme N6-(lipoyl)lysine. Enzyme N6-(dihydrolipoyl)lysine + NAD+ <=> Enzyme N6-(lipoyl)lysine + NADH + H+ (R07618, EC 1.8.1.4). Catalysed by dihydrolipoyl dehydrogenase: lpdA (AAJP84_02965), lpdA (AAJP84_05335).
  alpha-D-Glucose 6-phosphate <=> beta-D-Glucose 6-phosphate (R02739, EC 5.3.1.9). Catalysed by glucose-6-phosphate isomerase: pgi.
  alpha-D-Glucose 6-phosphate <=> beta-D-Fructose 6-phosphate (R02740, EC 5.3.1.9). Catalysed by glucose-6-phosphate isomerase: pgi.
  Pyruvate <=> Phosphoenolpyruvate. ATP + Pyruvate + Orthophosphate <=> AMP + Phosphoenolpyruvate + Diphosphate (R00206, EC 2.7.9.1). Catalysed by pyruvate, orthophosphate dikinase: ppdK (AAJP84_03515).

Modules complete in this genome
  Glycolysis, core module involving three-carbon compounds (M00002)
